Organism: Photorhabdus namnaonensis. Proteins placed by automatic annotation (unreviewed entries).

Sub-pathway: CO(2) and NH(3) from urea (urease route)
Step 1 of 1: urease (EC 3.5.1.5). Genes: ureA2 (Phpb_03916, A0A1B8YCH1), ureC (Phpb_03918, A0A1B8YCL2), ureB (Phpb_03917, A0A1B8YCR1)
  urea + 2 H2O + H(+) = hydrogencarbonate + 2 NH4(+) [RHEA:20557]

Pathway: urea degradation (nitrogen metabolism) in Photorhabdus namnaonensis.
